O-Antigen nucleotide sugar biosynthesis - Trichoplax adhaerens (placozoan)
KEGG pathway tad00541
Organism: Trichoplax adhaerens (placozoan) (Eukaryotes > Animals > other Eumetazoa > Placozoans)
Projected from a reference pathway through KEGG orthologs, so not all of it need apply to this organism.
Class: Metabolism > Glycan biosynthesis and metabolism

GDP-L-Fuc biosynthesis, GDP-Man => GDP-L-Fuc (module M01016, complete in this genome)
(1) GDP-mannose => GDP-4-dehydro-6-deoxy-D-mannose. GDP-mannose <=> GDP-4-dehydro-6-deoxy-D-mannose + H2O (R00888, EC 4.2.1.47). Catalysed by GDPmannose 4,6-dehydratase: TRIADDRAFT_50808, TRIADDRAFT_55349.
(2) GDP-4-dehydro-6-deoxy-D-mannose => GDP-L-fucose. GDP-L-fucose + NADP+ <=> GDP-4-dehydro-6-deoxy-D-mannose + NADPH + H+ (R05692, EC 1.1.1.271). Catalysed by GDP-L-fucose synthase: TRIADDRAFT_14880.

Further reactions
UDP-glucose => UDP-glucuronate. UDP-glucose + H2O + 2 NAD+ <=> UDP-glucuronate + 2 NADH + 2 H+ (R00286, EC 1.1.1.22). Catalysed by UDPglucose 6-dehydrogenase: TRIADDRAFT_57391.
D-Mannose 1-phosphate <=> GDP-mannose. GTP + D-Mannose 1-phosphate <=> Diphosphate + GDP-mannose (R00885, EC 2.7.7.13). Catalysed by mannose-1-phosphate guanylyltransferase: TRIADDRAFT_22620, TRIADDRAFT_33563.
Ferricytochrome b5 => Ferrocytochrome b5. NADH + 2 Ferricytochrome b5 <=> NAD+ + 2 Ferrocytochrome b5 + H+ (R00100, EC 1.6.2.2). Catalysed by cytochrome-b5 reductase: TRIADDRAFT_15859, TRIADDRAFT_52127, TRIADDRAFT_56539.
D-Glucose 1-phosphate <=> UDP-glucose. UTP + D-Glucose 1-phosphate <=> Diphosphate + UDP-glucose (R00289, EC 2.7.7.9). Catalysed by UTP--glucose-1-phosphate uridylyltransferase: TRIADDRAFT_32175.
N-Acetyl-alpha-D-glucosamine 1-phosphate => UDP-N-acetyl-alpha-D-glucosamine. UTP + N-Acetyl-alpha-D-glucosamine 1-phosphate <=> Diphosphate + UDP-N-acetyl-alpha-D-glucosamine (R00416, EC 2.7.7.23). Catalysed by UDP-N-acetylglucosamine/UDP-N-acetylgalactosamine diphosphorylase: TRIADDRAFT_20208.

Modules complete in this genome
GDP-L-Fuc biosynthesis, GDP-Man => GDP-L-Fuc (M01016)
